Organism: Panicum hallii
Source: MapMan bin assignment (PLAZA 5.0)

Genes assigned to this bin (1):
- Pahal.2G290100

MapMan bin: Protein modification > cysteine disulfide formation > chloroplast > protein disulfide isomerase (SCO2/CYO1)
Identifier: 18.12.2.3
Parent bin: Protein modification > cysteine disulfide formation > chloroplast
